Organism: Capsicum annuum
Source: MapMan bin assignment (PLAZA 5.0)

SOS3-SOS2 (4):
CAN.G551.85, CAN.G723.22, CAN.G181.66, CAN.G968.2

Sodium:proton antiporter (2):
CAN.G1237.29, CAN.G282.94

Pyridoxal kinase (1):
CAN.G625.83

Regulatory factor (2):
CAN.G1305.32, CAN.G394.55

MapMan bin: External stimuli response > salinity > SOS (Salt Overly Sensitive) signalling pathway
Identifier: 26.6.1
Parent bin: External stimuli response > salinity
Child terms with annotated genes: External stimuli response > salinity > SOS (Salt Overly Sensitive) signalling pathway > SOS3-SOS2 signalling (4); External stimuli response > salinity > SOS (Salt Overly Sensitive) signalling pathway > sodium:proton antiporter (SOS1) (2); External stimuli response > salinity > SOS (Salt Overly Sensitive) signalling pathway > pyridoxal kinase (SOS4/SNO1) (1); External stimuli response > salinity > SOS (Salt Overly Sensitive) signalling pathway > regulatory factor (SOS5) (2)
